Protein lipoylation via endogenous pathway in Halopseudomonas bauzanensis

Class: Protein modification. Proteins placed by automatic annotation (unreviewed entries).

Sub-pathway: protein N(6)-(lipoyl)lysine from octanoyl-[acyl-carrier-protein]
Step 1 of 2: lipoyl(octanoyl) transferase (EC 2.3.1.181). Genes: lipB (SAMN04487855_2639, A0A1H9V9U7)
  octanoyl-[ACP] + L-lysyl-[protein] = N(6)-octanoyl-L-lysyl-[protein] + holo-[ACP] + H(+) [RHEA:17665]
Step 2 of 2: lipoyl synthase (EC 2.8.1.8). Genes: lipA (SAMN04487855_2638, A0A031MFF3)
  [[Fe-S] cluster scaffold protein carrying a second [4Fe-4S](2+) cluster] + N(6)-octanoyl-L-lysyl-[protein] + 2 oxidized [2Fe-2S]-[ferredoxin] + 2 S-adenosyl-L-methionine + 4 H(+) = [[Fe-S] cluster scaffold protein] + N(6)-[(R)-dihydrolipoyl]-L-lysyl-[protein] + 4 Fe(3+) + 2 hydrogen sulfide + 2 5'-deoxyadenosine + 2 L-methionine + 2 reduced [2Fe-2S]-[ferredoxin] [RHEA:16585]
